A KEGG organism pathway
Organism: Lactococcus cremoris subsp. cremoris KW2 (Prokaryotes > Bacteria > Bacilli > Lactococcus)
Projected from a reference pathway through KEGG orthologs, so not all of it need apply to this organism.

Reaction sequence 1:
1) 3-Phospho-D-glycerate => 3-Phosphonooxypyruvate. 3-Phospho-D-glycerate + NAD+ <=> 3-Phosphonooxypyruvate + NADH + H+ (R01513, EC 1.1.1.95). Catalysed by D-3-phosphoglycerate dehydrogenase / 2-oxoglutarate reductase: serA (kw2_0557).
2) 3-Phosphonooxypyruvate => O-Phospho-L-serine. O-Phospho-L-serine + 2-Oxoglutarate <=> 3-Phosphonooxypyruvate + L-Glutamate (R04173, EC 2.6.1.52). Catalysed by phosphoserine aminotransferase: serC (kw2_0556).
3) O-Phospho-L-serine => L-Serine. O-Phospho-L-serine + H2O <=> L-Serine + Orthophosphate (R00582, EC 3.1.3.3). Catalysed by phosphoserine phosphatase: serB (kw2_0558).

Reaction sequence 2 (genes listed for only part of it):
1) Formaldehyde => Glycerone. Reaction R01440. No gene is listed for this step.
2) Glycerone => Glycerone phosphate. ATP + Glycerone <=> ADP + Glycerone phosphate (R01011, EC 2.7.1.29). Catalysed by triose/dihydroxyacetone kinase / FAD-AMP lyase (cyclizing): kw2_0237.
3) Glycerone phosphate <=> D-Fructose 1,6-bisphosphate. D-Fructose 1,6-bisphosphate <=> Glycerone phosphate + D-Glyceraldehyde 3-phosphate (R01068, EC 4.1.2.13). Catalysed by fructose-bisphosphate aldolase, class II: kw2_1283, fba (kw2_1968).
4) D-Fructose 1,6-bisphosphate => D-Fructose 6-phosphate. D-Fructose 1,6-bisphosphate + H2O <=> D-Fructose 6-phosphate + Orthophosphate (R00762, EC 3.1.3.11). Catalysed by fructose-1,6-bisphosphatase III: kw2_0249.

Further reactions:
- Glycine => L-Serine. 5,10-Methylenetetrahydrofolate + Glycine + H2O <=> Tetrahydrofolate + L-Serine (R00945, EC 2.1.2.1). Catalysed by glycine hydroxymethyltransferase: glyA (kw2_0554).
- 2-Phospho-D-glycerate <=> Phosphoenolpyruvate. 2-Phospho-D-glycerate <=> Phosphoenolpyruvate + H2O (R00658, EC 4.2.1.11). Catalysed by enolase 1/2/3: eno1 (kw2_0270), eno2 (kw2_0599).
- Acetate <=> Acetyl phosphate. ATP + Acetate <=> ADP + Acetyl phosphate (R00315, EC 2.7.2.1). Catalysed by acetate kinase: ackA1 (kw2_2067), ackA2 (kw2_2068).
- Acetyl phosphate <=> Acetyl-CoA. Acetyl-CoA + Orthophosphate <=> CoA + Acetyl phosphate (R00230, EC 2.3.1.8). Catalysed by phosphate acetyltransferase: pta (kw2_1625).
- D-Fructose 6-phosphate => D-Fructose 1,6-bisphosphate. ATP + D-Fructose 6-phosphate <=> ADP + D-Fructose 1,6-bisphosphate (R00756, EC 2.7.1.11). Catalysed by 6-phosphofructokinase 1: pfkA (kw2_1320).
- L-Serine => 5,10-Methylenetetrahydromethanopterin. L-Serine + 5,6,7,8-Tetrahydromethanopterin <=> 5,10-Methylenetetrahydromethanopterin + Glycine + H2O (R09099, EC 2.1.2.1). Catalysed by glycine hydroxymethyltransferase: glyA.
- 2-Phospho-D-glycerate <=> 3-Phospho-D-glycerate (R01518, EC 5.4.2.11). Catalysed by 2,3-bisphosphoglycerate-dependent phosphoglycerate mutase: kw2_0339, kw2_1689.

Name of this pathway: Methane metabolism - Lactococcus cremoris subsp. cremoris KW2
KEGG pathway llw00680
Class: Metabolism > Energy metabolism

Methane is metabolized principally by methanotrophs and methanogens in the global carbon cycle. Methanotrophs consume methane as the only source of carbon, while methanogens produce methane as a metabolic byproduct. Methylotrophs, which are microorganisms that can obtain energy for growth by oxidizing one-carbon compounds, such as methanol and methane, are situated between methanotrophs and methanogens. Methanogens can obtain energy for growth by converting a limited number of substrates to methane under anaerobic conditions. Three types of methanogenic pathways are known: CO2 to methane, methanol to methane, and acetate to methane. Methanogens use 2-mercaptoethanesulfonate (CoM; coenzyme M) as the terminal methyl carrier in methanogenesis and have four enzymes for CoM biosynthesis. Coenzyme B-Coenzyme M heterodisulfide reductase (Hdr), requiring for the final reaction steps of methanogenic pathway, is divided into two types: cytoplasmic HdrABC in most methanogens and membrane-bound HdrED in Methanosarcina species. In methanotrophs and methyltrophs methane is oxidized to form formaldehyde, which is at the diverging point for further oxidation to CO2 for energy source and assimilation for biosynthesis. There are three pathways that convert formaldehyde to C2 or C3 compounds: serine pathway, ribulose monophosphate pathway, and xylulose monophosphate pathway. The first two pathways are found in prokaryotes and the third is found in yeast. As a special case of methylotrophs, various amines can be used as carbon sources in trimethylamine metabolism.

Modules complete in this genome:
- Serine biosynthesis, glycerate-3P => serine (M00020)
